Vitamin B6 metabolism - Mycobacterium marinum M
KEGG pathway mmi00750
Organism: Mycobacterium marinum M (Prokaryotes > Bacteria > Actinomycetota > Mycobacterium)
The steps and any description are KEGG's general ones. This genome's genes are matched to them by orthology.
Class: Metabolism > Metabolism of cofactors and vitamins

## Reactions
2-Oxo-3-hydroxy-4-phosphobutanoate <=> O-Phospho-4-hydroxy-L-threonine. O-Phospho-4-hydroxy-L-threonine + 2-Oxoglutarate <=> 2-Oxo-3-hydroxy-4-phosphobutanoate + L-Glutamate (R05085, EC 2.6.1.52). Catalysed by phosphoserine aminotransferase: serC (MMAR_4648).
Pyridoxine phosphate => Pyridoxal phosphate. Pyridoxine phosphate + Oxygen <=> Hydrogen peroxide + Pyridoxal phosphate (R00278, EC 1.4.3.5). Catalysed by pyridoxamine 5'-phosphate oxidase: pdxH (MMAR_4642).
D-Ribose 5-phosphate + D-Glyceraldehyde 3-phosphate + L-Glutamine => Pyridoxal phosphate. D-Ribose 5-phosphate + D-Glyceraldehyde 3-phosphate + L-Glutamine <=> Pyridoxal phosphate + L-Glutamate + 3 H2O + Orthophosphate (R10089, EC 4.3.3.6). Catalysed by pyridoxal 5'-phosphate synthase pdxS subunit: snzP (MMAR_2094); pyridoxal 5'-phosphate synthase pdxT subunit: snoP (MMAR_2096).
O-Phospho-4-hydroxy-L-threonine => 4-Hydroxy-L-threonine. O-Phospho-4-hydroxy-L-threonine + H2O <=> 4-Hydroxy-L-threonine + Orthophosphate (R05086, EC 4.2.3.1). Catalysed by threonine synthase: thrC (MMAR_4102).
Pyridoxine <=> Pyridoxal. Pyridoxine + NADP+ <=> Pyridoxal + NADPH + H+ (R01708, EC 1.1.1.65). Catalysed by pyridoxine 4-dehydrogenase: MMAR_2086.
Pyridoxine <=> Pyridoxal. Pyridoxine + Oxygen <=> Pyridoxal + Hydrogen peroxide (R01711, EC 1.4.3.5). Catalysed by pyridoxamine 5'-phosphate oxidase: pdxH.
Pyridoxamine phosphate => Pyridoxal phosphate. Pyridoxamine phosphate + H2O + Oxygen <=> Pyridoxal phosphate + Ammonia + Hydrogen peroxide (R00277, EC 1.4.3.5). Catalysed by pyridoxamine 5'-phosphate oxidase: pdxH.
Pyridoxamine <=> Pyridoxal. Pyridoxamine + H2O + Oxygen <=> Pyridoxal + Ammonia + Hydrogen peroxide (R01710, EC 1.4.3.5). Catalysed by pyridoxamine 5'-phosphate oxidase: pdxH.

## Modules complete in this genome
Pyridoxal phosphate biosynthesis, R5P + glyceraldehyde-3P + glutamine => pyridoxal-P (M00916)
